Pathway: Glyoxylate and dicarboxylate metabolism - Indicator indicator (greater honeyguide)
KEGG pathway iin00630
Organism: Indicator indicator (greater honeyguide) (Eukaryotes > Animals > Birds > other Telluraves)
The steps and any description are KEGG's general ones. This genome's genes are matched to them by orthology.
Only part of this genome's gene assignments is listed here.
Class: Metabolism > Carbohydrate metabolism

Photorespiration (module M00532, partly present):
1) D-Ribulose 1,5-bisphosphate => 2-Phosphoglycolate + 3-Phospho-D-glycerate. Reaction R03140.
2) 2-Phosphoglycolate => Glycolate. 2-Phosphoglycolate + H2O <=> Glycolate + Orthophosphate (R01334, EC 3.1.3.18). Catalysed by phosphoglycolate phosphatase: PGP (128974433).
3) Glycolate + Oxygen <=> Glyoxylate + Hydrogen peroxide (R00475, EC 1.1.3.15). Catalysed by (S)-2-hydroxy-acid oxidase: HAO1 (128968996), HAO2 (128970698).
4) Hydrogen peroxide => Oxygen. 2 Hydrogen peroxide <=> Oxygen + 2 H2O (R00009, EC 1.11.1.6). Catalysed by catalase: CAT (128973842).
5) From the product of step 3: Glyoxylate + L-Glutamate => 2-Oxoglutarate + Glycine. Glycine + 2-Oxoglutarate <=> Glyoxylate + L-Glutamate (R00372, EC 2.6.1.44). Catalysed by alanine-glyoxylate transaminase / (R)-3-amino-2-methylpropionate-pyruvate transaminase: AGXT2 (128979534); alanine-glyoxylate transaminase / serine-glyoxylate transaminase / serine-pyruvate transaminase: AGXT (128970714).
  Alternative to step 5: Glyoxylate => Glycine. L-Alanine + Glyoxylate <=> Pyruvate + Glycine (R00369, EC 2.6.1.44). Catalysed by alanine-glyoxylate transaminase / (R)-3-amino-2-methylpropionate-pyruvate transaminase: AGXT2; alanine-glyoxylate transaminase / serine-glyoxylate transaminase / serine-pyruvate transaminase: AGXT.
6) Glycine => L-Serine. Reaction R00945.
7) L-Serine + Glyoxylate <=> Hydroxypyruvate + Glycine (R00588, EC 2.6.1.45). Catalysed by alanine-glyoxylate transaminase / serine-glyoxylate transaminase / serine-pyruvate transaminase: AGXT.
8) Hydroxypyruvate => D-Glycerate. D-Glycerate + NAD+ <=> Hydroxypyruvate + NADH + H+ (R01388, EC 1.1.1.81). Catalysed by glyoxylate/hydroxypyruvate reductase: GRHPR (128979955). Alternatively: D-Glycerate + NADP+ <=> Hydroxypyruvate + NADPH + H+ (R01392, EC 1.1.1.79, 1.1.1.81). Catalysed by glyoxylate/hydroxypyruvate reductase: GRHPR.
9) D-Glycerate => 3-Phospho-D-glycerate. Reaction R01514.
10) From the product of step 7: Glycine => Ammonia. Glycine + Tetrahydrofolate + NAD+ <=> 5,10-Methylenetetrahydrofolate + Ammonia + CO2 + NADH + H+ (R01221, EC 1.4.1.27). Catalysed by dihydrolipoyl dehydrogenase: DLD (128980850); glycine cleavage system T protein (aminomethyltransferase): AMT (128971621); glycine cleavage system H protein: GCSH (128973494).

Propanoyl-CoA metabolism, propanoyl-CoA => succinyl-CoA (module M00741, partly present):
1) Propanoyl-CoA => (S)-Methylmalonyl-CoA. ATP + Propanoyl-CoA + HCO3- <=> ADP + Orthophosphate + (S)-Methylmalonyl-CoA (R01859, EC 6.4.1.3). Catalysed by propionyl-CoA carboxylase alpha subunit: PCCA (128967043); propionyl-CoA carboxylase beta subunit: PCCB (128970567).
2) (S)-Methylmalonyl-CoA => (R)-Methylmalonyl-CoA. Reaction R02765.
3) (R)-Methylmalonyl-CoA <=> Succinyl-CoA (R00833, EC 5.4.99.2). Catalysed by methylmalonyl-CoA mutase: MMUT (128969089).

Further reactions:
  Acetyl-CoA => Acetoacetyl-CoA. 2 Acetyl-CoA <=> CoA + Acetoacetyl-CoA (R00238, EC 2.3.1.9). Catalysed by acetyl-CoA C-acetyltransferase: ACAT2 (128977918), ACAT1 (128981422).
  Citrate <=> cis-Aconitate. Citrate <=> cis-Aconitate + H2O (R01325, EC 4.2.1.3). Catalysed by aconitate hydratase: ACO2 (128971024), ACO1 (128979160).
  cis-Aconitate <=> Isocitrate. Isocitrate <=> cis-Aconitate + H2O (R01900, EC 4.2.1.3). Catalysed by aconitate hydratase: ACO2, ACO1.
  (S)-Malate <=> Oxaloacetate. (S)-Malate + NAD+ <=> Oxaloacetate + NADH + H+ (R00342, EC 1.1.1.37). Catalysed by malate dehydrogenase: MDH1 (128968856); malate dehydrogenase: MDH2 (128976831).
  Glycolate <=> Glyoxylate. Glycolate + NADP+ <=> Glyoxylate + NADPH + H+ (R00465, EC 1.1.1.79). Catalysed by glyoxylate/hydroxypyruvate reductase: GRHPR.
  L-Glutamate => L-Glutamine. ATP + L-Glutamate + Ammonia <=> ADP + Orthophosphate + L-Glutamine (R00253, EC 6.3.1.2). Catalysed by glutamine synthetase: GLUL (128969206), 128976275.
  Hydroxypyruvate <=> 2-Hydroxy-3-oxopropanoate (R01394, EC 5.3.1.22). Catalysed by hydroxypyruvate isomerase: HYI (128969563).
  D-Glycerate => 2-Phospho-D-glycerate. D-Glycerate + ATP <=> 2-Phospho-D-glycerate + ADP (R08572, EC 2.7.1.165). Catalysed by glycerate 2-kinase: GLYCTK (128971829).
  Acetate => Acetyl-CoA. ATP + Acetate + CoA <=> AMP + Diphosphate + Acetyl-CoA (R00235, EC 6.2.1.1). Catalysed by acetyl-CoA synthetase: ACSS2 (128975044), ACSS1 (128979201), 128981773.
